Lipopolysaccharide biosynthesis in Bacteroides graminisolvens DSM 19988
Subsystem of AGORA2 Bacteroides graminisolvens DSM 19988, a genome-scale metabolic model of Bacteroides graminisolvens DSM 19988, version 2.01. It holds 30 reactions and 13 genes.

reaction | equation | compartment | EC | gene rule | PMID
3-deoxy-D-manno-octulosonic-acid 8-phosphate synthease, reversible | D-Arabinose 5-phosphate + H2O + Phosphoenolpyruvate ⇌ 3-Deoxy-D-manno-octulosonate 8-phosphate + phosphate | cytosol | 2.5.1.55 | g.207058.CDS.241 | -
3-deoxy-manno-octulosonate-8-phosphatase | H2O + 3-Deoxy-D-manno-octulosonate 8-phosphate → 3-Deoxy-D-manno-2-octulosonate + phosphate | cytosol | 3.1.3.45 | g.207058.CDS.1753 or g.207058.CDS.244 or g.207058.CDS.3147 | -
3-deoxy-manno-octulosonate cytidylyltransferase | CTP + 3-Deoxy-D-manno-2-octulosonate → CMP-3-deoxy-D-manno-octulosonate + Diphosphate | cytosol | 2.7.7.38 | g.207058.CDS.1192 or g.207058.CDS.6 | -
3-deoxy-D-manno-octulosonic acid transferase | CMP-3-deoxy-D-manno-octulosonate + KDO-lipid IV(A) ⇌ CMP + H+ + KDO(2)-lipid IV(A) | cytosol | 2.4.99.13 | - | -
Endotoxin Synthesis (lauroyl transferase) | Dodecanoyl-ACP (n-C12:0ACP) + KDO(2)-lipid IV(A) → acyl carrier protein + KDO(2)-lipid IV(A) with laurate | cytosol | 2.3.1.- | g.207058.CDS.1113 | -
Endotoxin Synthesis (myristoyl transferase) | KDO(2)-lipid IV(A) with laurate + Myristoyl-ACP (n-C14:0ACP) → acyl carrier protein + KDO(2)-lipid (A) | cytosol | 2.3.1.- | - | -
heptosyltransferase I (LPS core synthesis) | ADP-L-glycero-D-manno-heptose + KDO(2)-lipid (A) → ADP + H+ + heptosyl-kdo2-lipidA | cytosol | 2.4.1.- | - | -
heptosyltransferase II (LPS core synthesis) | ADP-L-glycero-D-manno-heptose + heptosyl-kdo2-lipidA → ADP + H+ + heptosyl-heptosyl-kdo2-lipidA | cytosol | 2.4.1.- | - | -
LPS heptose kinase I (LPS core synthesis) | ATP + heptosyl-heptosyl-kdo2-lipidA → ADP + H+ + phospho-heptosyl-heptosyl-kdo2-lipidA | cytosol | 2.7.1.166 | - | -
heptosyltransferase III (LPS core synthesis) | ADP-L-glycero-D-manno-heptose + phospho-heptosyl-heptosyl-kdo2-lipidA → ADP + H+ + heptosyl-phospho-heptosyl-heptosyl-kdo2-lipidA | cytosol | 2.4.1.- | - | -
LPS heptose kinase II (LPS core synthesis) | ATP + heptosyl-phospho-heptosyl-heptosyl-kdo2-lipidA → ADP + H+ + phospho-heptosyl-phospho-heptosyl-heptosyl-kdo2-lipidA | cytosol | 2.7.1.167 | - | -
3-deoxy-D-manno-octulosonic acid transferase III (LPS core biosynthesis) | CMP-3-deoxy-D-manno-octulosonate + phospho-heptosyl-phospho-heptosyl-heptosyl-kdo2-lipidA → CMP + H+ + kdo-phospho-heptosyl-phospho-heptosyl-heptosyl-kdo2-lipidA | cytosol | 2.4.99.12 | - | -
rhamnosyltransferase I (LPS core biosynthesis) | dTDP-L-rhamnose + kdo-phospho-heptosyl-phospho-heptosyl-heptosyl-kdo2-lipidA → dTDP + H+ + inner core oligosaccharide lipid A (E coli) | cytosol | 2.4.1.- | - | -
glucosyltransferase I (LPS core synthesis) | inner core oligosaccharide lipid A (E coli) + UDPglucose → glucosyl-inner core oligosaccharide lipid A + H+ + UDP | cytosol | 2.4.1.- | - | -
galactosyltransferase I (LPS core synthesis) | glucosyl-inner core oligosaccharide lipid A + UDPglucose → galactosyl-glucosyl-inner core oligosaccharide lipid A + H+ + UDP | cytosol | 2.4.1.- | - | -
glucosyltransferase II (LPS core synthesis) | galactosyl-glucosyl-inner core oligosaccharide lipid A + UDPglucose → glucosyl-galactosyl-glucosyl-inner core oligosaccharide lipid A + H+ + UDP | cytosol | 2.4.1.- | - | -
glucosyltransferase III (LPS core synthesis) | glucosyl-galactosyl-glucosyl-inner core oligosaccharide lipid A + UDPglucose → glucosyl-glucosyl-galactosyl-glucosyl-inner core oligosaccharide lipid A + H+ + UDP | cytosol | 2.4.1.- | - | -
heptosyltransferase IV (LPS core synthesis) | ADP-L-glycero-D-manno-heptose + glucosyl-glucosyl-galactosyl-glucosyl-inner core oligosaccharide lipid A → ADP + core oligosaccharide lipid A + H+ | cytosol | 2.4.1.56 | - | -
3-deoxy-D-manno-octulosonic acid transferase | CMP-3-deoxy-D-manno-octulosonate + 2,3,23-Tetrakis(beta-hydroxymyristoyl)-D-glucosaminyl-1,6-beta-D-glucosamine 1,4-bisphosphate → CMP + H+ + KDO-lipid IV(A) | cytosol | 2.4.99.12 | - | -
sedoheptulose 7-phosphate isomerase (reversible) | Sedoheptulose 7-phosphate ⇌ D-Glycero-D-manno-heptose 7-phosphate | cytosol | 5.3.1.- | - | -
D-glycero-D-manno-heptose 7-phosphate kinase | ATP + D-Glycero-D-manno-heptose 7-phosphate → ADP + D-Glycero-D-manno-heptose 1,7-bisphosphate + H+ | cytosol | 2.7.1.167, 2.7.7.70 | - | -
D-glycero-D-manno-heptose 1,7-bisphosphate phosphatase | D-Glycero-D-manno-heptose 1,7-bisphosphate + H2O → D-Glycero-D-manno-heptose 1-phosphate + phosphate | cytosol | 3.1.3.82, 3.1.3.83 | g.207058.CDS.1117 | -
D-glycero-D-manno-hepose 1-phosphate adenyltransferase | ATP + D-Glycero-D-manno-heptose 1-phosphate + H+ → ADP-D-glycero-D-manno-heptose + Diphosphate | cytosol | 2.7.1.167, 2.7.7.70 | - | -
ADP-D-glycero-D-manno-heptose epimerase | ADP-D-glycero-D-manno-heptose → ADP-L-glycero-D-manno-heptose | cytosol | 5.1.3.20 | - | -
dTDP-4-dehydrorhamnose reductase, reversible | dTDP-4-dehydro-6-deoxy-L-mannose(2-) + H+ + NADPH ⇌ dTDP-L-rhamnose + NADP+ | cytosol | 1.1.1.133 | g.207058.CDS.2892 or g.207058.CDS.2892 | -
UDP-3-O-acetylglucosamine deacetylase | H2O + UDP-3-O-(3-hydroxytetradecanoyl)-N-acetylglucosamine → Acetate + UDP-3-O-(3-hydroxytetradecanoyl)-D-glucosamine | cytosol | 3.5.1.108 | - | -
UDP-3-O-(3-hydroxymyristoyl)glucosamine acyltransferase | (R)-3-Hydroxytetradecanoyl-[acyl-carrier protein] + UDP-3-O-(3-hydroxytetradecanoyl)-D-glucosamine → acyl carrier protein + H+ + UDP-2,3-bis(3-hydroxytetradecanoyl)glucosamine | cytosol | 2.3.1.191 | g.207058.CDS.911 | -
Lipid A disaccaride synthase | 2,3-Bis(3-hydroxytetradecanoyl)-beta-D-glucosaminyl 1-phosphate + UDP-2,3-bis(3-hydroxytetradecanoyl)glucosamine → H+ + Lipid A Disaccharide + UDP | cytosol | 2.4.1.182 | g.207058.CDS.409 or g.207058.CDS.2252 | -
Tetraacyldisaccharide 4kinase | ATP + Lipid A Disaccharide → ADP + H+ + 2,3,23-Tetrakis(beta-hydroxymyristoyl)-D-glucosaminyl-1,6-beta-D-glucosamine 1,4-bisphosphate | cytosol | 2.7.1.130 | g.207058.CDS.3146 | -
UDP-sugar hydrolase | H2O + UDP-2,3-bis(3-hydroxytetradecanoyl)glucosamine → 2 H+ + 2,3-Bis(3-hydroxytetradecanoyl)-beta-D-glucosaminyl 1-phosphate + UMP | cytosol | 3.6.1.45 | - | -